Peptidoglycan biosynthesis in Rahnella contaminans

Class: Cell wall biogenesis. Proteins placed by automatic annotation (unreviewed entries).

Member: D-alanine--D-alanine ligase (EC 6.3.2.4). Genes: ddl (GW579_10650, A0A6M2B3Q6), ddlA (GW579_13810, A0A6M2B6A2)
  2 D-alanine + ATP = D-alanyl-D-alanine + ADP + phosphate + H(+) [RHEA:11224]
Member: UDP-N-acetylmuramate dehydrogenase (EC 1.3.1.98). Genes: murB (GW579_23665, A0A6M2BB06)
  UDP-N-acetyl-alpha-D-muramate + NADP(+) = UDP-N-acetyl-3-O-(1-carboxyvinyl)-alpha-D-glucosamine + NADPH + H(+) [RHEA:12248]
Member: glutamate racemase (EC 5.1.1.3). Genes: murI (GW579_22895, A0A6M2BBK2)
  L-glutamate = D-glutamate [RHEA:12813]
Member: UDP-N-acetylmuramoyl-L-alanine--D-glutamate ligase (EC 6.3.2.9). Genes: murD (GW579_10630, A0A6M2B392)
  UDP-N-acetyl-alpha-D-muramoyl-L-alanine + D-glutamate + ATP = UDP-N-acetyl-alpha-D-muramoyl-L-alanyl-D-glutamate + ADP + phosphate + H(+) [RHEA:16429]
Member: UDP-N-acetylglucosamine 1-carboxyvinyltransferase (EC 2.5.1.7). Genes: murA (GW579_19940, A0A6M2B7Q4)
  phosphoenolpyruvate + UDP-N-acetyl-alpha-D-glucosamine = UDP-N-acetyl-3-O-(1-carboxyvinyl)-alpha-D-glucosamine + phosphate [RHEA:18681]
Member: UDP-N-acetylmuramate--L-alanine ligase (EC 6.3.2.8). Genes: murC (GW579_10645, A0A6M2B341)
  UDP-N-acetyl-alpha-D-muramate + L-alanine + ATP = UDP-N-acetyl-alpha-D-muramoyl-L-alanine + ADP + phosphate + H(+) [RHEA:23372]
Member: UDP-N-acetylmuramoyl-L-alanyl-D-glutamate--2,6-diaminopimelate ligase (EC 6.3.2.13). Genes: murE (GW579_10615, A0A6M2B449)
  UDP-N-acetyl-alpha-D-muramoyl-L-alanyl-D-glutamate + meso-2,6-diaminopimelate + ATP = UDP-N-acetyl-alpha-D-muramoyl-L-alanyl-gamma-D-glutamyl-meso-2,6-diaminopimelate + ADP + phosphate + H(+) [RHEA:23676]
Member: peptidoglycan glycosyltransferase (EC 2.4.99.28). Genes: ftsW (GW579_10635, A0A6M2B2R8), mrcB (GW579_10985, A0A6M2B300), mrdB (GW579_12995, A0A6M2B3Z4), pbpC (GW579_18610, A0A6M2B6Z8), mrcA (GW579_18685, A0A6M2B9A4), mtgA (GW579_20005, A0A6M2B9Q4)
  [GlcNAc-(1->4)-Mur2Ac(oyl-L-Ala-gamma-D-Glu-L-Lys-D-Ala-D-Ala)](n)-di-trans,octa-cis-undecaprenyl diphosphate + beta-D-GlcNAc-(1->4)-Mur2Ac(oyl-L-Ala-gamma-D-Glu-L-Lys-D-Ala-D-Ala)-di-trans,octa-cis-undecaprenyl diphosphate = [GlcNAc-(1->4)-Mur2Ac(oyl-L-Ala-gamma-D-Glu-L-Lys-D-Ala-D-Ala)](n+1)-di-trans,octa-cis-undecaprenyl diphosphate + di-trans,octa-cis-undecaprenyl diphosphate + H(+) [RHEA:23708]
Member: UDP-N-acetylmuramoyl-tripeptide--D-alanyl-D-alanine ligase (EC 6.3.2.10). Genes: murF (GW579_10620, A0A6M2B484)
  D-alanyl-D-alanine + UDP-N-acetyl-alpha-D-muramoyl-L-alanyl-gamma-D-glutamyl-meso-2,6-diaminopimelate + ATP = UDP-N-acetyl-alpha-D-muramoyl-L-alanyl-gamma-D-glutamyl-meso-2,6-diaminopimeloyl-D-alanyl-D-alanine + ADP + phosphate + H(+) [RHEA:28374]
Member: phospho-N-acetylmuramoyl-pentapeptide-transferase (EC 2.7.8.13). Genes: mraY (GW579_10625, A0A6M2B4X8)
  UDP-N-acetyl-alpha-D-muramoyl-L-alanyl-gamma-D-glutamyl-meso-2,6-diaminopimeloyl-D-alanyl-D-alanine + di-trans,octa-cis-undecaprenyl phosphate = di-trans,octa-cis-undecaprenyl diphospho-N-acetyl-alpha-D-muramoyl-L-alanyl-D-glutamyl-meso-2,6-diaminopimeloyl-D-alanyl-D-alanine + UMP [RHEA:28386]
Member: undecaprenyldiphospho-muramoylpentapeptide beta-N-acetylglucosaminyltransferase (EC 2.4.1.227). Genes: murG (GW579_10640, A0A6M2B5I1)
  di-trans,octa-cis-undecaprenyl diphospho-N-acetyl-alpha-D-muramoyl-L-alanyl-D-glutamyl-meso-2,6-diaminopimeloyl-D-alanyl-D-alanine + UDP-N-acetyl-alpha-D-glucosamine = di-trans,octa-cis-undecaprenyl diphospho-[N-acetyl-alpha-D-glucosaminyl-(1->4)]-N-acetyl-alpha-D-muramoyl-L-alanyl-D-glutamyl-meso-2,6-diaminopimeloyl-D-alanyl-D-alanine + UDP + H(+) [RHEA:31227]
Other members. Genes: GW579_00355 (A0A6M2AX88), murJ (GW579_00775, A0A6M2AZJ4), GW579_05165 (A0A6M2AZR7), GW579_03485 (A0A6M2AZY4), ldtD (GW579_06095, A0A6M2B083), ftsI (GW579_07040, A0A6M2B1A2), GW579_04630 (A0A6M2B1W7), mrdA (GW579_08480, A0A6M2B246), GW579_08850 (A0A6M2B2R9), dacA (GW579_12985, A0A6M2B4G3), ftsI (GW579_10610, A0A6M2B4Q1), mrdA (GW579_13000, A0A6M2B5W4)
